# Biosynthesis of various antibiotics - Actinomadura parvosata subsp. kistnae
KEGG pathway noa00998
Organism: Actinomadura parvosata subsp. kistnae (Prokaryotes > Bacteria > Actinomycetota > Nonomuraea)
Projected from a reference pathway through KEGG orthologs, so not all of it need apply to this organism.
Only part of this genome's gene assignments is listed here.
Class: Metabolism > Biosynthesis of other secondary metabolites

Reactions:
- O-Phospho-L-serine => N-[(2S)-2-Amino-2-carboxyethyl]-L-glutamate. O-Phospho-L-serine + L-Glutamate <=> N-[(2S)-2-Amino-2-carboxyethyl]-L-glutamate + Orthophosphate (R11705, EC 2.5.1.140). Catalysed by N-(2-amino-2-carboxyethyl)-L-glutamate synthase: BKM31_45760.
